One subsystem of AGORA2 Brachyspira aalborgi PC4580III, a genome-scale metabolic model of Brachyspira aalborgi PC4580III, version 2.01: 122 reactions and 107 genes.

1. Demand for ATP, Cytosolic
   ATP + Water → ADP + proton + hydrogenphosphate  (cytosol)

2. DNA replication
   → DNA replication  (cytosol)
   Genes: Brachyspira_aalborgi_PC4580III__.RAST.CDS.1774 and Brachyspira_aalborgi_PC4580III__.RAST.CDS.459 and unknown gene and Brachyspira_aalborgi_PC4580III__.RAST.CDS.2386 and Brachyspira_aalborgi_PC4580III__.RAST.CDS.2016 and Brachyspira_aalborgi_PC4580III__.RAST.CDS.397 and unknown genes and Brachyspira_aalborgi_PC4580III__.RAST.CDS.1371 and (Brachyspira_aalborgi_PC4580III__.RAST.CDS.1012 or Brachyspira_aalborgi_PC4580III__.RAST.CDS.715) and Brachyspira_aalborgi_PC4580III__.RAST.CDS.225 and (Brachyspira_aalborgi_PC4580III__.RAST.CDS.1878 or Brachyspira_aalborgi_PC4580III__.RAST.CDS.1724) and (Brachyspira_aalborgi_PC4580III__.RAST.CDS.2192 or Brachyspira_aalborgi_PC4580III__.RAST.CDS.5) and Brachyspira_aalborgi_PC4580III__.RAST.CDS.1217 and Brachyspira_aalborgi_PC4580III__.RAST.CDS.1303 and (Brachyspira_aalborgi_PC4580III__.RAST.CDS.939 or Brachyspira_aalborgi_PC4580III__.RAST.CDS.1185) and unknown genes and Brachyspira_aalborgi_PC4580III__.RAST.CDS.2148 and Brachyspira_aalborgi_PC4580III__.RAST.CDS.1893 and Brachyspira_aalborgi_PC4580III__.RAST.CDS.881

3. Protein biosynthesis
   → Protein biosynthesis  (cytosol)
   Genes: Brachyspira_aalborgi_PC4580III__.RAST.CDS.1542 and Brachyspira_aalborgi_PC4580III__.RAST.CDS.878 and Brachyspira_aalborgi_PC4580III__.RAST.CDS.1577 and Brachyspira_aalborgi_PC4580III__.RAST.CDS.714 and Brachyspira_aalborgi_PC4580III__.RAST.CDS.1551 and Brachyspira_aalborgi_PC4580III__.RAST.CDS.1664 and Brachyspira_aalborgi_PC4580III__.RAST.CDS.1541 and Brachyspira_aalborgi_PC4580III__.RAST.CDS.716 and Brachyspira_aalborgi_PC4580III__.RAST.CDS.1139 and Brachyspira_aalborgi_PC4580III__.RAST.CDS.1538 and Brachyspira_aalborgi_PC4580III__.RAST.CDS.480 and Brachyspira_aalborgi_PC4580III__.RAST.CDS.1546 and Brachyspira_aalborgi_PC4580III__.RAST.CDS.1528 and Brachyspira_aalborgi_PC4580III__.RAST.CDS.1533 and Brachyspira_aalborgi_PC4580III__.RAST.CDS.879 and Brachyspira_aalborgi_PC4580III__.RAST.CDS.1260 and Brachyspira_aalborgi_PC4580III__.RAST.CDS.1070 and Brachyspira_aalborgi_PC4580III__.RAST.CDS.970 and Brachyspira_aalborgi_PC4580III__.RAST.CDS.632 and Brachyspira_aalborgi_PC4580III__.RAST.CDS.1191 and Brachyspira_aalborgi_PC4580III__.RAST.CDS.1045 and Brachyspira_aalborgi_PC4580III__.RAST.CDS.1495 and unknown gene and Brachyspira_aalborgi_PC4580III__.RAST.CDS.1523 and Brachyspira_aalborgi_PC4580III__.RAST.CDS.1002 and Brachyspira_aalborgi_PC4580III__.RAST.CDS.1088 and Brachyspira_aalborgi_PC4580III__.RAST.CDS.1535 and Brachyspira_aalborgi_PC4580III__.RAST.CDS.1671 and Brachyspira_aalborgi_PC4580III__.RAST.CDS.1087 and Brachyspira_aalborgi_PC4580III__.RAST.CDS.1543 and Brachyspira_aalborgi_PC4580III__.RAST.CDS.377 and Brachyspira_aalborgi_PC4580III__.RAST.CDS.927 and Brachyspira_aalborgi_PC4580III__.RAST.CDS.1522 and (Brachyspira_aalborgi_PC4580III__.RAST.CDS.79 or Brachyspira_aalborgi_PC4580III__.RAST.CDS.441) and Brachyspira_aalborgi_PC4580III__.RAST.CDS.2085 and Brachyspira_aalborgi_PC4580III__.RAST.CDS.1003 and Brachyspira_aalborgi_PC4580III__.RAST.CDS.804 and Brachyspira_aalborgi_PC4580III__.RAST.CDS.1539 and Brachyspira_aalborgi_PC4580III__.RAST.CDS.2208 and unknown gene and Brachyspira_aalborgi_PC4580III__.RAST.CDS.1532 and Brachyspira_aalborgi_PC4580III__.RAST.CDS.1537 and Brachyspira_aalborgi_PC4580III__.RAST.CDS.2069 and Brachyspira_aalborgi_PC4580III__.RAST.CDS.660 and Brachyspira_aalborgi_PC4580III__.RAST.CDS.1748 and Brachyspira_aalborgi_PC4580III__.RAST.CDS.1548 and Brachyspira_aalborgi_PC4580III__.RAST.CDS.2177 and Brachyspira_aalborgi_PC4580III__.RAST.CDS.1449 and Brachyspira_aalborgi_PC4580III__.RAST.CDS.16 and Brachyspira_aalborgi_PC4580III__.RAST.CDS.412 and Brachyspira_aalborgi_PC4580III__.RAST.CDS.1322 and Brachyspira_aalborgi_PC4580III__.RAST.CDS.1520 and Brachyspira_aalborgi_PC4580III__.RAST.CDS.1536 and Brachyspira_aalborgi_PC4580III__.RAST.CDS.1534 and Brachyspira_aalborgi_PC4580III__.RAST.CDS.1007 and Brachyspira_aalborgi_PC4580III__.RAST.CDS.954 and Brachyspira_aalborgi_PC4580III__.RAST.CDS.1085 and Brachyspira_aalborgi_PC4580III__.RAST.CDS.1525 and Brachyspira_aalborgi_PC4580III__.RAST.CDS.1591 and Brachyspira_aalborgi_PC4580III__.RAST.CDS.1544 and Brachyspira_aalborgi_PC4580III__.RAST.CDS.1880 and Brachyspira_aalborgi_PC4580III__.RAST.CDS.1530 and Brachyspira_aalborgi_PC4580III__.RAST.CDS.2237 and Brachyspira_aalborgi_PC4580III__.RAST.CDS.1001 and Brachyspira_aalborgi_PC4580III__.RAST.CDS.1524 and Brachyspira_aalborgi_PC4580III__.RAST.CDS.17 and Brachyspira_aalborgi_PC4580III__.RAST.CDS.1545 and Brachyspira_aalborgi_PC4580III__.RAST.CDS.1547 and Brachyspira_aalborgi_PC4580III__.RAST.CDS.1714 and Brachyspira_aalborgi_PC4580III__.RAST.CDS.1531 and Brachyspira_aalborgi_PC4580III__.RAST.CDS.1540 and Brachyspira_aalborgi_PC4580III__.RAST.CDS.403 and Brachyspira_aalborgi_PC4580III__.RAST.CDS.1552 and Brachyspira_aalborgi_PC4580III__.RAST.CDS.923 and Brachyspira_aalborgi_PC4580III__.RAST.CDS.1529 and Brachyspira_aalborgi_PC4580III__.RAST.CDS.1669 and Brachyspira_aalborgi_PC4580III__.RAST.CDS.1793

4. RNA transcription
   → RNA transcription  (cytosol)
   Genes: (Brachyspira_aalborgi_PC4580III__.RAST.CDS.4 or Brachyspira_aalborgi_PC4580III__.RAST.CDS.2211) and Brachyspira_aalborgi_PC4580III__.RAST.CDS.1000 and unknown gene and Brachyspira_aalborgi_PC4580III__.RAST.CDS.299 and Brachyspira_aalborgi_PC4580III__.RAST.CDS.1216 and Brachyspira_aalborgi_PC4580III__.RAST.CDS.1521 and Brachyspira_aalborgi_PC4580III__.RAST.CDS.1792 and unknown genes and Brachyspira_aalborgi_PC4580III__.RAST.CDS.81 and Brachyspira_aalborgi_PC4580III__.RAST.CDS.999 and Brachyspira_aalborgi_PC4580III__.RAST.CDS.89 and Brachyspira_aalborgi_PC4580III__.RAST.CDS.677

Boundary reactions, cytosol, leaves the system: 4-Hydroxy-benzyl alcohol; 5-deoxyribose; Hydroquinone; L-homocysteine.

Boundary reactions, extracellular space, both ways: meso-2,6-Diaminoheptanedioate; L-cysteate(1-); Acetate; Acetoacetate; Acetaldehyde; N-acetyl-D-glucosamine; Adenosylcobalamin; L-alanyl-L-aspartate; L-alanyl-L-glutamine; L-alanyl-L-glutamate; L-alanylglycine; L-alanyl-L-histidine; L-alanyl-L-leucine; L-alanyl-L-threonine; Arbutin; L-asparagine; L-aspartate; (R)-3-hydroxybutyrate; Biotin; Butyrate; butanesulfonate; calcium(2+); Cob(I)alamin; Cob(II)alamin; Cadmium; cellobiose; L-cysteinylglycine; Chloride; Carbon dioxide; Co2+; chromate; Cu2+; 2-deoxy-D-ribose; ethanesulfonate; Ethanol; Fe2+; Fe3+; Folate; D-Fructose; Fumarate; D-Galactose; galactitol; D-Glucosamine; D-glucose; L-glutamate; Glycine; Glycyl-L-asparagine; Glycyl-L-aspartate; glycine betaine; Glycerol; Gly-Cys; Glycyl-L-glutamine; Glycyl-L-glutamate; Glycylleucine; Glycyl-L-methionine; Glycylphenylalanine; Glycylproline; Glycyl-L-tyrosine; proton; Water; Bicarbonate; hexanesulfonate; Hg2+; Hypoxanthine; L-isoleucine; Isethionic acid; potassium; Lactose; L-leucine; Maltose; D-Mannose; mannotriose (beta-1,4); D-Methionine; L-methionine; L-methionyl-L-alanine; L-methionine-R-sulfoxide; L-Methionine Sulfoxide; magnesium; Mn2+; D-Mannitol; 3-(n-Morpholino)Propanesulfonic Acid; Menaquinone 7; Menaquinone 8; methanesulfonate; Sodium; Nicotinate; Ammonium; O2; octadecanoate (n-C18:0); Lead; L-phenylalanine; Protoheme; hydrogenphosphate; (R)-Pantothenate; L-proline; Putrescine; D-ribose; Salicin; D-glucitol; Siroheme; sulfate; Spermidine; Succinate; Sucrose; sulfoacetate; Taurine; Thiamin; Trehalose; tetradecanoate (n-C14:0); L-tyrosine; L-valine; aldehydo-D-xylose; Zinc.

Boundary reactions, cytosol, both ways: Produced biomass.

Genes: Brachyspira_aalborgi_PC4580III__.RAST.CDS.1774, Brachyspira_aalborgi_PC4580III__.RAST.CDS.459, Brachyspira_aalborgi_PC4580III__.RAST.CDS.2386, Brachyspira_aalborgi_PC4580III__.RAST.CDS.2016, Brachyspira_aalborgi_PC4580III__.RAST.CDS.397, Brachyspira_aalborgi_PC4580III__.RAST.CDS.1371, Brachyspira_aalborgi_PC4580III__.RAST.CDS.1012, Brachyspira_aalborgi_PC4580III__.RAST.CDS.715, Brachyspira_aalborgi_PC4580III__.RAST.CDS.225, Brachyspira_aalborgi_PC4580III__.RAST.CDS.1878, Brachyspira_aalborgi_PC4580III__.RAST.CDS.1724, Brachyspira_aalborgi_PC4580III__.RAST.CDS.2192, Brachyspira_aalborgi_PC4580III__.RAST.CDS.5, Brachyspira_aalborgi_PC4580III__.RAST.CDS.1217, Brachyspira_aalborgi_PC4580III__.RAST.CDS.1303, Brachyspira_aalborgi_PC4580III__.RAST.CDS.939, Brachyspira_aalborgi_PC4580III__.RAST.CDS.1185, Brachyspira_aalborgi_PC4580III__.RAST.CDS.2148, Brachyspira_aalborgi_PC4580III__.RAST.CDS.1893, Brachyspira_aalborgi_PC4580III__.RAST.CDS.881, Brachyspira_aalborgi_PC4580III__.RAST.CDS.1542, Brachyspira_aalborgi_PC4580III__.RAST.CDS.878, Brachyspira_aalborgi_PC4580III__.RAST.CDS.1577, Brachyspira_aalborgi_PC4580III__.RAST.CDS.714, Brachyspira_aalborgi_PC4580III__.RAST.CDS.1551, Brachyspira_aalborgi_PC4580III__.RAST.CDS.1664, Brachyspira_aalborgi_PC4580III__.RAST.CDS.1541, Brachyspira_aalborgi_PC4580III__.RAST.CDS.716, Brachyspira_aalborgi_PC4580III__.RAST.CDS.1139, Brachyspira_aalborgi_PC4580III__.RAST.CDS.1538, Brachyspira_aalborgi_PC4580III__.RAST.CDS.480, Brachyspira_aalborgi_PC4580III__.RAST.CDS.1546, Brachyspira_aalborgi_PC4580III__.RAST.CDS.1528, Brachyspira_aalborgi_PC4580III__.RAST.CDS.1533, Brachyspira_aalborgi_PC4580III__.RAST.CDS.879, Brachyspira_aalborgi_PC4580III__.RAST.CDS.1260, Brachyspira_aalborgi_PC4580III__.RAST.CDS.1070, Brachyspira_aalborgi_PC4580III__.RAST.CDS.970, Brachyspira_aalborgi_PC4580III__.RAST.CDS.632, Brachyspira_aalborgi_PC4580III__.RAST.CDS.1191, Brachyspira_aalborgi_PC4580III__.RAST.CDS.1045, Brachyspira_aalborgi_PC4580III__.RAST.CDS.1495, Brachyspira_aalborgi_PC4580III__.RAST.CDS.1523, Brachyspira_aalborgi_PC4580III__.RAST.CDS.1002, Brachyspira_aalborgi_PC4580III__.RAST.CDS.1088, Brachyspira_aalborgi_PC4580III__.RAST.CDS.1535, Brachyspira_aalborgi_PC4580III__.RAST.CDS.1671, Brachyspira_aalborgi_PC4580III__.RAST.CDS.1087, Brachyspira_aalborgi_PC4580III__.RAST.CDS.1543, Brachyspira_aalborgi_PC4580III__.RAST.CDS.377, Brachyspira_aalborgi_PC4580III__.RAST.CDS.927, Brachyspira_aalborgi_PC4580III__.RAST.CDS.1522, Brachyspira_aalborgi_PC4580III__.RAST.CDS.79, Brachyspira_aalborgi_PC4580III__.RAST.CDS.441, Brachyspira_aalborgi_PC4580III__.RAST.CDS.2085, Brachyspira_aalborgi_PC4580III__.RAST.CDS.1003, Brachyspira_aalborgi_PC4580III__.RAST.CDS.804, Brachyspira_aalborgi_PC4580III__.RAST.CDS.1539, Brachyspira_aalborgi_PC4580III__.RAST.CDS.2208, Brachyspira_aalborgi_PC4580III__.RAST.CDS.1532, Brachyspira_aalborgi_PC4580III__.RAST.CDS.1537, Brachyspira_aalborgi_PC4580III__.RAST.CDS.2069, Brachyspira_aalborgi_PC4580III__.RAST.CDS.660, Brachyspira_aalborgi_PC4580III__.RAST.CDS.1748, Brachyspira_aalborgi_PC4580III__.RAST.CDS.1548, Brachyspira_aalborgi_PC4580III__.RAST.CDS.2177, Brachyspira_aalborgi_PC4580III__.RAST.CDS.1449, Brachyspira_aalborgi_PC4580III__.RAST.CDS.16, Brachyspira_aalborgi_PC4580III__.RAST.CDS.412, Brachyspira_aalborgi_PC4580III__.RAST.CDS.1322, Brachyspira_aalborgi_PC4580III__.RAST.CDS.1520, Brachyspira_aalborgi_PC4580III__.RAST.CDS.1536, Brachyspira_aalborgi_PC4580III__.RAST.CDS.1534, Brachyspira_aalborgi_PC4580III__.RAST.CDS.1007, Brachyspira_aalborgi_PC4580III__.RAST.CDS.954, Brachyspira_aalborgi_PC4580III__.RAST.CDS.1085, Brachyspira_aalborgi_PC4580III__.RAST.CDS.1525, Brachyspira_aalborgi_PC4580III__.RAST.CDS.1591, Brachyspira_aalborgi_PC4580III__.RAST.CDS.1544, Brachyspira_aalborgi_PC4580III__.RAST.CDS.1880, Brachyspira_aalborgi_PC4580III__.RAST.CDS.1530, Brachyspira_aalborgi_PC4580III__.RAST.CDS.2237, Brachyspira_aalborgi_PC4580III__.RAST.CDS.1001, Brachyspira_aalborgi_PC4580III__.RAST.CDS.1524, Brachyspira_aalborgi_PC4580III__.RAST.CDS.17, Brachyspira_aalborgi_PC4580III__.RAST.CDS.1545, Brachyspira_aalborgi_PC4580III__.RAST.CDS.1547, Brachyspira_aalborgi_PC4580III__.RAST.CDS.1714, Brachyspira_aalborgi_PC4580III__.RAST.CDS.1531, Brachyspira_aalborgi_PC4580III__.RAST.CDS.1540, Brachyspira_aalborgi_PC4580III__.RAST.CDS.403, Brachyspira_aalborgi_PC4580III__.RAST.CDS.1552, Brachyspira_aalborgi_PC4580III__.RAST.CDS.923, Brachyspira_aalborgi_PC4580III__.RAST.CDS.1529, Brachyspira_aalborgi_PC4580III__.RAST.CDS.1669, Brachyspira_aalborgi_PC4580III__.RAST.CDS.1793, Brachyspira_aalborgi_PC4580III__.RAST.CDS.4, Brachyspira_aalborgi_PC4580III__.RAST.CDS.2211, Brachyspira_aalborgi_PC4580III__.RAST.CDS.1000, Brachyspira_aalborgi_PC4580III__.RAST.CDS.299, Brachyspira_aalborgi_PC4580III__.RAST.CDS.1216, Brachyspira_aalborgi_PC4580III__.RAST.CDS.1521, Brachyspira_aalborgi_PC4580III__.RAST.CDS.1792, Brachyspira_aalborgi_PC4580III__.RAST.CDS.81, Brachyspira_aalborgi_PC4580III__.RAST.CDS.999, Brachyspira_aalborgi_PC4580III__.RAST.CDS.89, Brachyspira_aalborgi_PC4580III__.RAST.CDS.677

Subsystem: Exchange/demand reaction